# RNA processing > pre-mRNA splicing > spliceosome-associated non-snRNP MOS4-associated complex (MAC) > associated components > component MAC5

Organism: Cucumis sativus L.
Source: MapMan bin assignment (PLAZA 5.0)

Genes assigned to this bin (1):
- CsaV3_2G007640

Identifier: 16.2.5.2.1
Parent bin: RNA processing > pre-mRNA splicing > spliceosome-associated non-snRNP MOS4-associated complex (MAC) > associated components
